# Lysine biosynthesis - Paramuribaculum intestinale
KEGG pathway pii00300
Organism: Paramuribaculum intestinale (Prokaryotes > Bacteria > Bacteroidota > Paramuribaculum)
The steps and any description are KEGG's general ones. This genome's genes are matched to them by orthology.
Class: Metabolism > Amino acid metabolism

Lysine biosynthesis, DAP aminotransferase pathway, aspartate => lysine (module M00527, complete in this genome):
1. L-Aspartate => 4-Phospho-L-aspartate. ATP + L-Aspartate <=> ADP + 4-Phospho-L-aspartate (R00480, EC 2.7.2.4). Catalysed by aspartate kinase: NF347_05565; bifunctional aspartokinase / homoserine dehydrogenase 1: thrA (NF347_05370).
2. 4-Phospho-L-aspartate => L-Aspartate 4-semialdehyde. L-Aspartate 4-semialdehyde + Orthophosphate + NADP+ <=> 4-Phospho-L-aspartate + NADPH + H+ (R02291, EC 1.2.1.11). Catalysed by aspartate-semialdehyde dehydrogenase: NF347_12625.
3. L-Aspartate 4-semialdehyde => (2S,4S)-4-Hydroxy-2,3,4,5-tetrahydrodipicolinate. L-Aspartate 4-semialdehyde + Pyruvate <=> (2S,4S)-4-Hydroxy-2,3,4,5-tetrahydrodipicolinate + H2O (R10147, EC 4.3.3.7). Catalysed by 4-hydroxy-tetrahydrodipicolinate synthase: dapA (NF347_04520).
4. (2S,4S)-4-Hydroxy-2,3,4,5-tetrahydrodipicolinate => 2,3,4,5-Tetrahydrodipicolinate. 2,3,4,5-Tetrahydrodipicolinate + NAD+ + H2O <=> (2S,4S)-4-Hydroxy-2,3,4,5-tetrahydrodipicolinate + NADH + H+ (R04198, EC 1.17.1.8). Catalysed by 4-hydroxy-tetrahydrodipicolinate reductase: NF347_11335. Alternatively: 2,3,4,5-Tetrahydrodipicolinate + NADP+ + H2O <=> (2S,4S)-4-Hydroxy-2,3,4,5-tetrahydrodipicolinate + NADPH + H+ (R04199, EC 1.17.1.8). Catalysed by 4-hydroxy-tetrahydrodipicolinate reductase: NF347_11335.
5. 2,3,4,5-Tetrahydrodipicolinate <=> LL-2,6-Diaminoheptanedioate. LL-2,6-Diaminoheptanedioate + 2-Oxoglutarate <=> 2,3,4,5-Tetrahydrodipicolinate + L-Glutamate + H2O (R07613, EC 2.6.1.83). Catalysed by LL-diaminopimelate aminotransferase: NF347_04255, NF347_10720.
6. LL-2,6-Diaminoheptanedioate <=> meso-2,6-Diaminoheptanedioate (R02735, EC 5.1.1.7). Catalysed by diaminopimelate epimerase: dapF (NF347_10715).
7. meso-2,6-Diaminoheptanedioate => L-Lysine. meso-2,6-Diaminoheptanedioate <=> L-Lysine + CO2 (R00451, EC 4.1.1.20). Catalysed by diaminopimelate decarboxylase: lysA (NF347_05560).

Further reactions:
* N-Succinyl-2-L-amino-6-oxoheptanedioate <=> N-Succinyl-LL-2,6-diaminoheptanedioate. N-Succinyl-LL-2,6-diaminoheptanedioate + 2-Oxoglutarate <=> N-Succinyl-2-L-amino-6-oxoheptanedioate + L-Glutamate (R04475, EC 2.6.1.17). Catalysed by acetylornithine/N-succinyldiaminopimelate aminotransferase: NF347_13370.
* L-2-Amino-6-oxoheptanedioate <=> meso-2,6-Diaminoheptanedioate. meso-2,6-Diaminoheptanedioate + NADP+ + H2O <=> L-2-Amino-6-oxoheptanedioate + Ammonia + NADPH + H+ (R02755, EC 1.4.1.16). Catalysed by diaminopimelate dehydrogenase: NF347_07265.
* meso-2,6-Diaminoheptanedioate => UDP-N-acetylmuramoyl-L-alanyl-gamma-D-glutamyl-meso-2,6-diaminopimelate. ATP + UDP-N-acetylmuramoyl-L-alanyl-D-glutamate + meso-2,6-Diaminoheptanedioate <=> ADP + Orthophosphate + UDP-N-acetylmuramoyl-L-alanyl-gamma-D-glutamyl-meso-2,6-diaminopimelate (R02788, EC 6.3.2.13). Catalysed by UDP-N-acetylmuramoyl-L-alanyl-D-glutamate--2,6-diaminopimelate ligase: NF347_00415.
* UDP-N-acetylmuramoyl-L-alanyl-gamma-D-glutamyl-meso-2,6-diaminopimelate => UDP-N-acetylmuramoyl-L-alanyl-D-glutamyl-6-carboxy-L-lysyl-D-alanyl-D-alanine. ATP + UDP-N-acetylmuramoyl-L-alanyl-gamma-D-glutamyl-meso-2,6-diaminopimelate + D-Alanyl-D-alanine <=> ADP + Orthophosphate + UDP-N-acetylmuramoyl-L-alanyl-D-glutamyl-6-carboxy-L-lysyl-D-alanyl-D-alanine (R04617, EC 6.3.2.10). Catalysed by Alr-MurF fusion protein: NF347_10275; UDP-N-acetylmuramoyl-tripeptide--D-alanyl-D-alanine ligase: NF347_01190.
* L-Homoserine <=> L-Aspartate 4-semialdehyde. L-Homoserine + NAD+ <=> L-Aspartate 4-semialdehyde + NADH + H+ (R01773, EC 1.1.1.3). Catalysed by bifunctional aspartokinase / homoserine dehydrogenase 1: thrA.
* L-Homoserine <=> L-Aspartate 4-semialdehyde. L-Homoserine + NADP+ <=> L-Aspartate 4-semialdehyde + NADPH + H+ (R01775, EC 1.1.1.3). Catalysed by bifunctional aspartokinase / homoserine dehydrogenase 1: thrA.

Compounds on the reference map, across all species:
Acetyl-CoA; 2-Oxoglutarate; L-Lysine; L-Aspartate; L-Homoserine; 2-Oxoadipate; L-Aspartate 4-semialdehyde; N6-(L-1,3-Dicarboxypropyl)-L-lysine; LL-2,6-Diaminoheptanedioate; meso-2,6-Diaminoheptanedioate; L-2-Aminoadipate; (R)-2-Hydroxybutane-1,2,4-tricarboxylate; 4-Phospho-L-aspartate; L-2-Amino-6-oxoheptanedioate; 2,3,4,5-Tetrahydrodipicolinate; (Z)-But-1-ene-1,2,4-tricarboxylate; L-2-Aminoadipate 6-semialdehyde; N6-Acetyl-LL-2,6-diaminoheptanedioate; N-Succinyl-LL-2,6-diaminoheptanedioate; N-Succinyl-2-L-amino-6-oxoheptanedioate; UDP-N-acetylmuramoyl-L-alanyl-gamma-D-glutamyl-meso-2,6-diaminopimelate; UDP-N-acetylmuramoyl-L-alanyl-D-glutamyl-6-carboxy-L-lysyl-D-alanyl-D-alanine; alpha-Aminoadipoyl-S-acyl enzyme; N-Acetyl-L-2-amino-6-oxopimelate; L-2-Aminoadipate adenylate; Homoisocitrate; L-Pyrrolysine; LysW-gamma-L-alpha-aminoadipate; LysW-gamma-L-alpha-aminoadipyl 6-phosphate; LysW-gamma-L-alpha-aminoadipate 6-semialdehyde; LysW-gamma-L-lysine; (2S,4S)-4-Hydroxy-2,3,4,5-tetrahydrodipicolinate; (2R,3R)-3-Methylornithine; (2R,3R)-3-Methylornithinyl-N6-lysine; (2R,3R)-3-Methylglutamyl-5-semialdehyde-N6-lysine

Modules complete in this genome:
* Lysine biosynthesis, DAP dehydrogenase pathway, aspartate => lysine (M00526)
* Lysine biosynthesis, DAP aminotransferase pathway, aspartate => lysine (M00527)

Related pathways:
* Glycolysis / Gluconeogenesis; Citrate cycle (TCA cycle); Alanine, aspartate and glutamate metabolism; Glycine, serine and threonine metabolism; Peptidoglycan biosynthesis; Pyruvate metabolism
